# Protein biosynthesis > translation elongation > eEF1 aminoacyl-tRNA binding factor activity > eEF1B eEF1A-GDP-recycling complex > component eEF1B-gamma

Organism: Quercus lobata
Source: MapMan bin assignment (PLAZA 5.0)

Genes assigned to this bin (8):
LOC115960471 LOC115961035 QL02p101638 QL02p101642 QL02p101788 QL02p101798 QL09p003189 QL09p004783

Identifier: 17.5.1.2.2
Parent bin: Protein biosynthesis > translation elongation > eEF1 aminoacyl-tRNA binding factor activity > eEF1B eEF1A-GDP-recycling complex
